D-Amino acid metabolism - Podospora pseudocomata
KEGG pathway ppsd00470
Organism: Podospora pseudocomata (Eukaryotes > Fungi > Ascomycetes > Sordariomycetes)
Derived from the reference map by orthology, which does not show that the pathway is active here.
Class: Metabolism > Metabolism of other amino acids

## Reactions
* cis-4-Hydroxy-D-proline => 1-Pyrroline-4-hydroxy-2-carboxylate. cis-4-Hydroxy-D-proline + Oxygen <=> 1-Pyrroline-4-hydroxy-2-carboxylate + Hydrogen peroxide (R04221, EC 1.4.3.3). Catalysed by D-amino-acid oxidase: DAO1 (87912431).
* D-Arginine => D-Ornithine. D-Arginine + H2O <=> D-Ornithine + Urea (R02458, EC 3.5.3.10). Catalysed by guanidinobutyrase / D-arginase: QC762_116450 (87905969), QC762_201200 (87906920).
* D-Ornithine => 5-Amino-2-oxopentanoic acid. D-Ornithine + H2O + Oxygen <=> 5-Amino-2-oxopentanoic acid + Ammonia + Hydrogen peroxide (R02457, EC 1.4.3.3). Catalysed by D-amino-acid oxidase: DAO1.
* D-Arginine => 5-Guanidino-2-oxopentanoate. D-Arginine + H2O + Oxygen <=> 5-Guanidino-2-oxopentanoate + Ammonia + Hydrogen peroxide (R02923, EC 1.4.3.3). Catalysed by D-amino-acid oxidase: DAO1.
* D-Proline => 1-Pyrroline-2-carboxylate. D-Proline + Oxygen <=> 1-Pyrroline-2-carboxylate + Hydrogen peroxide (R02894, EC 1.4.3.3). Catalysed by D-amino-acid oxidase: DAO1.
